A KEGG organism pathway
Organism: Proteus sp. CD3 (Prokaryotes > Bacteria > Enterobacteria > Proteus)
Projected from a reference pathway through KEGG orthologs, so not all of it need apply to this organism.

[Interactions and regulation (reference wiring, genes placed by orthology)]
- Orthophosphate is linked to phoR (relation type not given).
- phoR activates BTA34_01980 [phoB] by phosphorylation.
- BTA34_01980 [phoB] induces expression of BTA34_14140 [ALP].
- Nitrate/Nitrite is linked to BTA34_00835 [narX] (relation type not given).
- BTA34_00835 [narX] activates BTA34_00830 [narL] by phosphorylation.
- BTA34_00830 [narL] represses expression of BTA34_00950 [frdA], BTA34_00945 [frdB], BTA34_00940 [frdC] and BTA34_00935 [frdD].
- BTA34_00830 [narL] induces expression of BTA34_00845 [narG], BTA34_00850 [narH], BTA34_00855 [narJ], BTA34_00860 [narI] and BTA34_16235 [fdnG].
- Magnesium cation is linked to BTA34_05570 [phoQ] (relation type not given).
- BTA34_05570 [phoQ] activates BTA34_05575 [phoP] by phosphorylation.
- Polymyxin B is linked to BTA34_05570 [phoQ] (relation type not given).
- Potassium cation is linked to BTA34_15740 [envZ] (relation type not given).
- BTA34_15740 [envZ] activates BTA34_15735 [ompR] by phosphorylation.
- BTA34_15735 [ompR] induces expression of BTA34_04915 [ompF].
- D-Glucose 6-phosphate is linked to BTA34_02665 [uhpC]/BTA34_13995 [uhpC] (relation type not given).
- L-Fucose is linked to BTA34_02670 [fusK] (relation type not given).
- BTA34_02670 [fusK] activates BTA34_02675 [fusR] by phosphorylation.
- BTA34_09300 [narP] induces expression of BTA34_16235 [fdnG].
- BTA34_17185 [cpxA] activates BTA34_17190 [cpxR] by phosphorylation.
- D-Glucose is linked to the complex of BTA34_10315 [rcsC] + BTA34_13155 [rcsF] (relation type not given).
- BTA34_09490 [baeS] activates BTA34_09495 [baeR] by phosphorylation.
- BTA34_09495 [baeR] represses expression of BTA34_09475 [mdtA], BTA34_09480 [mdtB] and BTA34_09485 [mdtC].
- Potassium cation activates BTA34_07890 [kdpD].
- BTA34_07890 [kdpD] activates BTA34_07895 [kdpE] by phosphorylation.
- BTA34_07895 [kdpE] induces expression of BTA34_07875 [kdpA], BTA34_07880 [kdpB] and BTA34_07885 [kdpC].
- Ubiquinone/Menaquinone/2-Demethylmenaquinone inhibits BTA34_01425 [arcB].
- BTA34_01425 [arcB] activates BTA34_01675 [arcA] by phosphorylation.
- BTA34_13280 [glnD] activates BTA34_11095 [glnB].
- BTA34_11095 [glnB] activates BTA34_15695 [glnL].
- BTA34_15695 [glnL] activates BTA34_15700 [glnG] by phosphorylation.
- BTA34_15700 [glnG] induces expression of BTA34_15690 [glnA].
- Nitrogen is linked to BTA34_15695 [glnL] (relation type not given).
- BTA34_13990 [pgtC] activates BTA34_13985 [pgtB].
- BTA34_13985 [pgtB] activates BTA34_13980 [pgtA] by phosphorylation.
- BTA34_11115 [glrK] activates the complex of BTA34_11105 [glrR] + BTA34_01280 [rpoN] by phosphorylation.
- The complex of BTA34_09945 [cheA] + BTA34_15360 [aer] group (BTA34_15360 [aer], BTA34_06240 [tsr], BTA34_09935 [tsr], BTA34_13735 [tsr], BTA34_15350 [tsr], BTA34_15355 [tsr], BTA34_11340 [tar], BTA34_09930 [tap], BTA34_11520 [mcp]) + BTA34_09940 [cheW] activates BTA34_09915 [cheY] and BTA34_09920 [cheB] by phosphorylation.
- BTA34_09920 [cheB] inhibits BTA34_15360 [aer] group by demethylation.
- BTA34_09925 [cheR] activates BTA34_15360 [aer] group by methylation.
- Tetrathionate is linked to BTA34_10055 [ttrS] (relation type not given).
- BTA34_10055 [ttrS] activates BTA34_10060 [ttrR] by phosphorylation.
- BTA34_10060 [ttrR] induces expression of BTA34_10040 [ttrA], BTA34_10050 [ttrB] and BTA34_10045 [ttrC].
- Pyruvate activates BTA34_00260 [btsS].
- BTA34_00260 [btsS] activates BTA34_00255 [btsR] by phosphorylation.
- BTA34_00255 [btsR] induces expression of BTA34_02415 [btsT].
- BTA34_09890 [flgM] inhibits BTA34_09685 [fliA].

[Genes]
- phoR (BTA34_01985): two-component system sensor histidine kinase PhoR [K07636; EC 2.7.13.3]
- BTA34_01980: phosphate regulon transcriptional regulatory protein PhoB [K07657]
- BTA34_14140: alkaline phosphatase [K01077; EC 3.1.3.1]
- BTA34_15745: phosphate ABC transporter substrate-binding protein PstS [K02040]
- BTA34_05570: sensor protein PhoQ [K07637; EC 2.7.13.3]
- BTA34_05575: two-component system response regulator PhoP [K07660]
- BTA34_15740: two-component system sensor histidine kinase EnvZ [K07638; EC 2.7.13.3]
- BTA34_15735: two-component system response regulator OmpR [K07659]
- BTA34_04915: porin [K09476]
- BTA34_17185: two-component system sensor histidine kinase CpxA [K07640; EC 2.7.13.3]
- BTA34_17190: DNA-binding response regulator [K07662]
- BTA34_09490: two-component system sensor histidine kinase BaeA [K07642; EC 2.7.13.3]
- BTA34_09495: two-component system response regulator BaeR [K07664]
- BTA34_09475: multidrug transporter subunit MdtA [K07799]
- BTA34_09480: multidrug transporter subunit MdtB [K07788]
- BTA34_09485: multidrug transporter subunit MdtC [K07789]
- BTA34_06465: UDP-4-amino-4-deoxy-L-arabinose--oxoglutarate aminotransferase [K07806; EC 2.6.1.87]
- BTA34_09965: flagellar transcriptional activator FlhD [K02403]
- BTA34_09960: transcriptional regulator FlhC [K02402]
- BTA34_09690: flagellin [K02406]
- BTA34_09695: flagellin [K02406]
- BTA34_09700: flagellin [K02406]
- BTA34_09685: RNA polymerase sigma factor FliA [K02405]
- BTA34_09955: flagellar motor stator protein MotA [K02556]
- BTA34_07890: two-component system sensor histidine kinase KdbD [K07646; EC 2.7.13.3]
- BTA34_07895: two-component system response regulator KdpE [K07667]
- BTA34_07875: potassium-transporting ATPase subunit KdpA [K01546]
- BTA34_07880: potassium-transporting ATPase subunit B [K01547; EC 7.2.2.6]
- BTA34_07885: potassium-transporting ATPase subunit C [K01548]
- BTA34_01425: aerobic respiration two-component sensor histidine kinase ArcB [K07648; EC 2.7.13.3]
- BTA34_01675: two-component system response regulator ArcA [K07773]
- BTA34_07800: C4-dicarboxylate ABC transporter permease [K07793]
- BTA34_15965: C4-dicarboxylate ABC transporter permease [K07793]
- BTA34_07805: hypothetical protein [K07794]
- BTA34_15970: hypothetical protein [K07794]
- BTA34_15975: C4-dicarboxylate ABC transporter [K07795]
- dnaA (BTA34_16880): chromosomal replication initiation protein DnaA [K02313]
- BTA34_12940: vancomycin resistance protein [K18346]
- BTA34_03485: anaerobic C4-dicarboxylate transporter [K07792]
- BTA34_04435: NAD-dependent malic enzyme [K00027; EC 1.1.1.38]
- BTA34_00260: sensor histidine kinase [K27882; EC 2.7.13.3]
- BTA34_00255: two-component system response regulator YehT [K27883]
- BTA34_02415: carbon starvation protein A [K23676]
- BTA34_00835: two-component system sensor histidine kinase NarX [K07673; EC 2.7.13.3]
- BTA34_00830: two-component system response regulator NarL [K07684]
- BTA34_09300: DNA-binding response regulator [K07685]
- BTA34_00845: nitrate reductase subunit alpha [K00370; EC 1.7.5.1, 1.7.99.-]
- BTA34_00850: nitrate reductase subunit beta [K00371; EC 1.7.5.1, 1.7.99.-]
- BTA34_00860: respiratory nitrate reductase subunit gamma [K00374; EC 1.7.5.1, 1.7.99.-]
- BTA34_00855: nitrate reductase molybdenum cofactor assembly chaperone [K00373]
- BTA34_16235: formate dehydrogenase-N subunit alpha [K08348; EC 1.17.5.3]
- BTA34_00950: fumarate reductase (quinol) flavoprotein subunit [K00244; EC 1.3.5.1]
- BTA34_00945: succinate dehydrogenase/fumarate reductase iron-sulfur subunit [K00245; EC 1.3.5.1]
- BTA34_00940: fumarate reductase subunit C [K00246]
- BTA34_00935: fumarate reductase subunit D [K00247]
- BTA34_02665: regulatory protein UhpC [K07783]
- BTA34_13995: MFS transporter [K07783]
- BTA34_02670: MASE1 sensor histidine kinase [K20263; EC 2.7.13.3]
- BTA34_02675: DNA-binding response regulator [K20264]
- BTA34_13155: Rcs stress response system protein RcsF [K06080]
- BTA34_10315: two-component system sensor histidine kinase/response regulator [K07677; EC 2.7.13.3]
- BTA34_10310: DNA-binding response regulator [K07687]
- BTA34_09135: response regulator [K07689]
- BTA34_03395: carbon storage regulator [K03563]
- BTA34_00495: pili assembly chaperone [K07346]
- BTA34_05335: hypothetical protein [K07346]
- BTA34_05350: hypothetical protein [K07346]
- BTA34_05355: hypothetical protein [K07346]
- BTA34_08155: hypothetical protein [K07346]
- BTA34_14910: type 1 fimbrial chaperone protein [K07346]
- BTA34_17995: fimbrial chaperone protein [K07346]
- BTA34_00490: fimbrial assembly protein [K07347]
- BTA34_05360: fimbrial assembly protein [K07347]
- BTA34_08160: hypothetical protein [K07347]
- BTA34_08685: usher protein FimD [K07347]
- BTA34_13755: pilus assembly protein PapC [K07347]
- BTA34_14915: hypothetical protein [K07347]
- BTA34_17990: fimbrial protein [K07347]
- BTA34_13280: [protein-PII] uridylyltransferase [K00990; EC 2.7.7.59]
- BTA34_11095: transcriptional regulator [K04751]
- BTA34_15695: two-component system sensor histidine kinase NtrB [K07708; EC 2.7.13.3]
- BTA34_15700: nitrogen regulation protein NR(I) [K07712]
- BTA34_15690: type I glutamate--ammonia ligase [K01915; EC 6.3.1.2]
- BTA34_13990: phosphoglycerate transporter [K08478]
- BTA34_13985: two-component sensor histidine kinase [K08475; EC 2.7.13.3]
- BTA34_13980: two-component system response regulator [K08476]
- BTA34_04505: C4-dicarboxylate transporter DctA [K11103]
- BTA34_04510: C4-dicarboxylate transporter DctA [K11103]
- BTA34_01280: RNA polymerase factor sigma-54 [K03092]
- BTA34_11115: two-component sensor histidine kinase [K07711; EC 2.7.13.3]
- BTA34_11105: two-component system response regulator GlrR [K07715]
- BTA34_01870: hydrogenase 2 small subunit [K06282; EC 1.12.99.6]
- BTA34_01885: hydrogenase 2 large subunit [K06281; EC 1.12.99.6]
- BTA34_09925: chemotaxis protein-glutamate O-methyltransferase [K00575; EC 2.1.1.80]
- BTA34_11520: methyl-accepting chemotaxis protein [K03406]
- BTA34_06240: chemotaxis protein [K05874]
- BTA34_09935: methyl-accepting chemotaxis protein II [K05874]
- BTA34_13735: chemotaxis protein [K05874]
- BTA34_15350: methyl-accepting chemotaxis protein [K05874]
- BTA34_15355: methyl-accepting chemotaxis protein [K05874]
- BTA34_11340: methyl-accepting chemotaxis protein [K05875]
- BTA34_09930: chemotaxis protein [K05877]
- BTA34_15360: hypothetical protein [K03776]
- BTA34_09940: chemotaxis protein CheW [K03408]
- BTA34_09945: chemotaxis protein CheA [K03407; EC 2.7.13.3]
- BTA34_09915: two-component system response regulator [K03413]
- BTA34_09920: chemotaxis response regulator protein-glutamate methylesterase [K03412; EC 3.1.1.61, 3.5.1.44]
- BTA34_10055: sensor histidine kinase [K13040; EC 2.7.13.3]
- BTA34_10060: DNA-binding response regulator [K13041]
- BTA34_10040: tetrathionate reductase subunit A [K08357]
- BTA34_10050: tetrathionate reductase subunit B [K08358]
- BTA34_10045: tetrathionate reductase subunit C [K08359]
- BTA34_03745: amino acid ABC transporter permease [K10003]
- BTA34_03750: glutamate/aspartate ABC transporter substrate-binding protein [K10001]
- BTA34_15395: transcriptional regulator Crp [K10914]
- BTA34_03165: glutaminase [K01425; EC 3.5.1.2]
- BTA34_04040: cytochrome d terminal oxidase subunit 1 [K00425; EC 7.1.1.7]
- BTA34_08650: cytochrome ubiquinol oxidase subunit I [K00425; EC 7.1.1.7]
- BTA34_13720: cytochrome ubiquinol oxidase subunit I [K00425; EC 7.1.1.7]
- BTA34_04045: cytochrome d ubiquinol oxidase subunit II [K00426; EC 7.1.1.7]
- BTA34_08655: cytochrome d ubiquinol oxidase subunit II [K00426; EC 7.1.1.7]
- BTA34_13715: cytochrome d ubiquinol oxidase subunit II [K00426; EC 7.1.1.7]
- BTA34_04050: cyd operon protein YbgT [K00424; EC 7.1.1.7]
- BTA34_11635: peptidase C39 [K12530]
- BTA34_11640: hemolysin D [K12532]
- BTA34_11645: peptidase C39 [K12531]
- BTA34_07440: transporter [K12340]
- BTA34_13580: outer membrane channel protein TolC [K12340]
- BTA34_17815: UDP-N-acetylglucosamine 2-epimerase [K01791; EC 5.1.3.14]
- BTA34_17820: UDP-N-acetyl-D-mannosamine dehydrogenase [K02472; EC 1.1.1.336]
- BTA34_01620: transmembrane sensor [K07165]
- BTA34_09890: anti-sigma-28 factor FlgM [K02398]

This pathway is Two-component system - Proteus sp. CD3.
KEGG pathway prot02020
Class: Environmental Information Processing > Signal transduction
